One subsystem of EMBL GEMs Dietzia maris DSM 43672, a genome-scale metabolic model of Dietzia maris DSM 43672: 8 reactions and 4 genes.
The model file names no subsystems; reactions are grouped by the subsystem or pathway that their identifiers have in BiGG, VMH, KEGG or MetaCyc, so a group may be only a fragment of its pathway.

reaction | equation | compartment | EC | gene rule | PMID
Aldehyde dehydrogenase  propanal  NAD | H2O + NAD+ + Propanal → 2 H+ + NADH + Propionate (n-C3:0) | cytosol | - | WP_061915533.1 | -
Aldehyde dehydrogenase  aminoacetaldehyde  NAD | H2O + NAD+ + Aminoacetaldehyde → Glycine + H+ + NADH | cytosol | - | WP_061915533.1 | -
Aldehyde dehydrogenase  hexanal  NAD | H2O + NAD+ + Hexanal → 2 H+ + Hexanoate (n-C6:0) + NADH | cytosol | 1.2.1.3, 1.2.1.36, 1.2.1.48 | WP_061915533.1 | -
Arabinose reductase | L-Arabinose + H+ + NADPH ⇌ NADP+ + L Arabinitol | cytosol | 1.1.1.2, 1.1.1.21 | WP_017836463.1 or WP_061915136.1 | -
FORAMD | H2O + Formamide → Formate + Ammonium | cytosol | 3.5.1.49 | WP_063935328.1 | -
Methyl cis aconitase | 2-Methylcitrate ⇌ Methylisocitrate | cytosol | - | - | -
B phosphoglucomutase | Beta D glucose 6 phosphate ⇌ Beta D Glucose 1 phosphate | cytosol | 5.4.2.6 | - | -
Tartrate decarboxylase | H+ + L-tartrate → CO2 + (R)-Glycerate | cytosol | 4.1.1.73 | - | -

Subsystem: Carbohydrates and related molecules